Organism: Allium sativum
Source: MapMan bin assignment (PLAZA 5.0)

Genes assigned to this bin (3):
- Asa6G05454
- Asa6G05461
- Asa1G04257

MapMan bin: Protein biosynthesis > organelle machinery > mitochondrial ribosome > small ribosomal subunit proteome > component mtRPS13 or psRPS13
Identifier: 17.7.1.2.11
Parent bin: Protein biosynthesis > organelle machinery > mitochondrial ribosome > small ribosomal subunit proteome
